# Propanoate metabolism - Leishmania sp. Namibia
KEGG pathway lein00640
Organism: Leishmania sp. Namibia (Eukaryotes > Protists > Euglenozoa > Kinetoplasts)
The steps and any description are KEGG's general ones. This genome's genes are matched to them by orthology.
Class: Metabolism > Carbohydrate metabolism

Propanoyl-CoA metabolism, propanoyl-CoA => succinyl-CoA (module M00741, complete in this genome):
(1) Propanoyl-CoA => (S)-Methylmalonyl-CoA. ATP + Propanoyl-CoA + HCO3- <=> ADP + Orthophosphate + (S)-Methylmalonyl-CoA (R01859, EC 6.4.1.3). Catalysed by propionyl-CoA carboxylase alpha subunit: JIQ42_08410 (94191965); propionyl-CoA carboxylase beta subunit: JIQ42_03002 (94186691).
(2) (S)-Methylmalonyl-CoA <=> (R)-Methylmalonyl-CoA. (R)-Methylmalonyl-CoA <=> (S)-Methylmalonyl-CoA (R02765, EC 5.1.99.1). Catalysed by methylmalonyl-CoA/ethylmalonyl-CoA epimerase: JIQ42_04915 (94188563).
(3) (R)-Methylmalonyl-CoA <=> Succinyl-CoA (R00833, EC 5.4.99.2). Catalysed by methylmalonyl-CoA mutase: JIQ42_03992 (94187660).

Further reactions:
  Propenoyl-CoA <=> 3-Hydroxypropionyl-CoA. 3-Hydroxypropionyl-CoA <=> Propenoyl-CoA + H2O (R03045, EC 4.2.1.17). Catalysed by enoyl-CoA hydratase: JIQ42_03908 (94187577).
  3-Hydroxypropionyl-CoA => 3-Hydroxypropanoate. 3-Hydroxypropanoate + CoA <=> 3-Hydroxypropionyl-CoA + H2O (R03158, EC 3.1.2.4). Catalysed by 3-hydroxyisobutyryl-CoA hydrolase: JIQ42_02543 (94186262), JIQ42_02544 (94186263), JIQ42_02577 (94186296).
  Propanoyl-CoA <=> Propionyladenylate. Propionyladenylate + CoA <=> AMP + Propanoyl-CoA (R00926, EC 6.2.1.1). Catalysed by acetyl-CoA synthetase: JIQ42_06207 (94189825), JIQ42_06241 (94189858).
  Propionyladenylate <=> Propanoate. ATP + Propanoate <=> Diphosphate + Propionyladenylate (R01354, EC 6.2.1.1). Catalysed by acetyl-CoA synthetase: JIQ42_06207, JIQ42_06241.
  Thiamin diphosphate + 2-Oxobutanoate => 2-(alpha-Hydroxypropyl)thiamine diphosphate. 2-Oxobutanoate + Thiamin diphosphate <=> 2-(alpha-Hydroxypropyl)thiamine diphosphate + CO2 (R10996, EC 1.2.4.4). Catalysed by 2-oxoisovalerate dehydrogenase E1 component subunit alpha: JIQ42_05374 (94189009); 2-oxoisovalerate dehydrogenase E1 component subunit beta: JIQ42_00770 (94184530).
  2-(alpha-Hydroxypropyl)thiamine diphosphate + Enzyme N6-(lipoyl)lysine <=> Enzyme N6-(S-propyldihydrolipoyl)lysine + Thiamin diphosphate (R10997, EC 1.2.4.4). Catalysed by 2-oxoisovalerate dehydrogenase E1 component subunit alpha: JIQ42_05374; 2-oxoisovalerate dehydrogenase E1 component subunit beta: JIQ42_00770.
  Enzyme N6-(S-propyldihydrolipoyl)lysine => Enzyme N6-(dihydrolipoyl)lysine + Propanoyl-CoA. Propanoyl-CoA + Enzyme N6-(dihydrolipoyl)lysine <=> CoA + Enzyme N6-(S-propyldihydrolipoyl)lysine (R10998, EC 2.3.1.168). Catalysed by 2-oxoisovalerate dehydrogenase E2 component (dihydrolipoyl transacylase): JIQ42_08003 (94191572).
  Enzyme N6-(dihydrolipoyl)lysine => Enzyme N6-(lipoyl)lysine. Enzyme N6-(dihydrolipoyl)lysine + NAD+ <=> Enzyme N6-(lipoyl)lysine + NADH + H+ (R07618, EC 1.8.1.4). Catalysed by dihydrolipoyl dehydrogenase: JIQ42_02511 (94186230), JIQ42_02886 (94186580), JIQ42_02887 (94186581), JIQ42_03861 (94187530).
  Acetyl-CoA => Malonyl-CoA. ATP + Acetyl-CoA + HCO3- <=> ADP + Orthophosphate + Malonyl-CoA (R00742, EC 6.4.1.2). Catalysed by acetyl-CoA carboxylase / biotin carboxylase 1: JIQ42_02924 (94186617).
  Malonyl-CoA => Acetyl-CoA. Malonyl-CoA <=> Acetyl-CoA + CO2 (R00233, EC 4.1.1.9). Catalysed by malonyl-CoA decarboxylase: JIQ42_06609 (94190212).
  Succinate <=> Succinyl-CoA. GTP + Succinate + CoA <=> GDP + Orthophosphate + Succinyl-CoA (R00432, EC 6.2.1.4). Catalysed by succinyl-CoA synthetase alpha subunit: JIQ42_04628 (94188284), JIQ42_04629 (94188285); succinyl-CoA synthetase beta subunit: JIQ42_00319 (94184088).

Modules complete in this genome:
  Propanoyl-CoA metabolism, propanoyl-CoA => succinyl-CoA (M00741)
